MapMan bin: RNA biosynthesis > transcriptional regulation > B3  transcription factor superfamily > transcription factor (REM)
Species: Cenchrus purpureus
Database: MapMan bin assignment (PLAZA 5.0)
Identifier: 15.5.5.2
Parent bin: RNA biosynthesis > transcriptional regulation > B3  transcription factor superfamily

Genes assigned to this bin (30):
GWHGAORA038304, GWHGAORA054816, GWHGAORA014388, GWHGAORA054789, GWHGAORA026481, GWHGAORA028832, GWHGAORA028028, GWHGAORA006095, GWHGAORA028004, GWHGAORA040617, GWHGAORA051729, GWHGAORA056415, GWHGAORA034888, GWHGAORA012706, GWHGAORA034349, GWHGAORA042596, GWHGAORA040599, GWHGAORA036126, GWHGAORA056413, GWHGAORA003342, GWHGAORA051733, GWHGAORA014394, GWHGAORA014389, GWHGAORA056425, GWHGAORA056424,
GWHGAORA034893, GWHGAORA047601, GWHGAORA011044, GWHGAORA056414, GWHGAORA038359
